Organism: Amycolatopsis umgeniensis. Proteins placed by automatic annotation (unreviewed entries).

Sub-pathway: NH(3) and pyruvate from L-alanine
Step 1 of 1: alanine dehydrogenase (EC 1.4.1.1). Genes: HDA45_002739 (A0A841B214)
  L-alanine + NAD(+) + H2O = pyruvate + NH4(+) + NADH + H(+) [RHEA:18405]

Pathway: L-alanine degradation via dehydrogenase pathway (amino-acid degradation) in Amycolatopsis umgeniensis.
